Organism: Chloroceryle aenea. Proteins placed by automatic annotation (unreviewed entries).

Member: carnitine O-palmitoyltransferase (EC 2.3.1.21); carnitine O-octanoyltransferase (EC 2.3.1.137). Genes: Cpt2 (CHLAEN_R13089, A0A7K9TYU4)
  (R)-carnitine + hexadecanoyl-CoA = O-hexadecanoyl-(R)-carnitine + CoA [RHEA:12661]
  octanoyl-CoA + (R)-carnitine = O-octanoyl-(R)-carnitine + CoA [RHEA:17177]
  4,8-dimethylnonanoyl-CoA + (R)-carnitine = O-4,8-dimethylnonanoyl-(R)-carnitine + CoA [RHEA:44860]
  (9Z)-tetradecenoyl-CoA + (R)-carnitine = O-(9Z)-tetradecenoyl-(R)-carnitine + CoA [RHEA:44848]
  (5Z)-tetradecenoyl-CoA + (R)-carnitine = O-(5Z)-tetradecenoyl-(R)-carnitine + CoA [RHEA:44852]
  (R)-carnitine + (9Z)-octadecenoyl-CoA = O-(9Z)-octadecenoyl-(R)-carnitine + CoA [RHEA:44856]
  tetradecanoyl-CoA + (R)-carnitine = O-tetradecanoyl-(R)-carnitine + CoA [RHEA:44832]
  eicosanoyl-CoA + (R)-carnitine = O-eicosanoyl-(R)-carnitine + CoA [RHEA:44844]
  decanoyl-CoA + (R)-carnitine = O-decanoyl-(R)-carnitine + CoA [RHEA:44828]
  (R)-carnitine + octadecanoyl-CoA = O-octadecanoyl-(R)-carnitine + CoA [RHEA:44840]
  dodecanoyl-CoA + (R)-carnitine = O-dodecanoyl-R-carnitine + CoA [RHEA:40279]
Member: carnitine O-octanoyltransferase (EC 2.3.1.137). Genes: Crot (CHLAEN_R11226, A0A7K9TZR9)
  octanoyl-CoA + (R)-carnitine = O-octanoyl-(R)-carnitine + CoA [RHEA:17177]
  4,8-dimethylnonanoyl-CoA + (R)-carnitine = O-4,8-dimethylnonanoyl-(R)-carnitine + CoA [RHEA:44860]

Pathway: fatty acid beta-oxidation (lipid metabolism) in Chloroceryle aenea.
